Organism: Providencia alcalifaciens DSM 30120. Proteins placed by automatic annotation (unreviewed entries).

Sub-pathway: XMP from IMP
Step 1 of 1: IMP dehydrogenase (EC 1.1.1.205). Genes: guaB (PROVALCAL_01920, B6XEY9)
  IMP + NAD(+) + H2O = XMP + NADH + H(+) [RHEA:11708]

Pathway: XMP biosynthesis via de novo pathway (purine metabolism) in Providencia alcalifaciens DSM 30120.
